Coenzyme A biosynthesis in Buttiauxella izardii

Class: Cofactor biosynthesis. Proteins placed by automatic annotation (unreviewed entries).

Sub-pathway: CoA from (R)-pantothenate
Step 1 of 5: pantothenate kinase (EC 2.7.1.33). Genes: coaA (D6029_19700, A0A3A5JRQ8)
  (R)-pantothenate + ATP = (R)-4'-phosphopantothenate + ADP + H(+) [RHEA:16373]
Step 3 of 5: phosphopantothenoylcysteine decarboxylase (EC 4.1.1.36); phosphopantothenate--cysteine ligase (CTP) (EC 6.3.2.5). Genes: coaBC (D6029_08550, A0A3A5K4T5)
  N-[(R)-4-phosphopantothenoyl]-L-cysteine + H(+) = (R)-4'-phosphopantetheine + CO2 [RHEA:16793]
  (R)-4'-phosphopantothenate + L-cysteine + CTP = N-[(R)-4-phosphopantothenoyl]-L-cysteine + CMP + diphosphate + H(+) [RHEA:19397]
Step 4 of 5: pantetheine-phosphate adenylyltransferase (EC 2.7.7.3). Genes: coaD (D6029_08575, A0A3A5K4P4)
  (R)-4'-phosphopantetheine + ATP + H(+) = 3'-dephospho-CoA + diphosphate [RHEA:19801]
Step 5 of 5: dephospho-CoA kinase (EC 2.7.1.24). Genes: coaE (D6029_01240, A0A3A5JZH4)
  3'-dephospho-CoA + ATP = ADP + CoA + H(+) [RHEA:18245]
